Protein modification > phosphorylation > TKL protein kinase superfamily > LRR-XIII protein kinase families > protein kinase (LRR-XIIIb)
Saccharum spontaneum, MapMan bin assignment (PLAZA 5.0)

Identifier: 18.4.1.13.2
Parent bin: Protein modification > phosphorylation > TKL protein kinase superfamily > LRR-XIII protein kinase families

Genes assigned to this bin (2):
- Sspon.08G0016490-3D
- Sspon.08G0016510-1A
